Flagellar assembly - Bacillus haikouensis
KEGG pathway bhai02040
Organism: Bacillus haikouensis (Prokaryotes > Bacteria > Bacilli > Bacillus)
Derived from the reference map by orthology, which does not show that the pathway is active here.
Class: Cellular Processes > Cell motility

## Genes
fliE (KJK41_09200): flagellar hook-basal body complex protein FliE [K02408]
fliF (KJK41_09205): flagellar M-ring protein FliF [K02409]
fliG (KJK41_09210): flagellar motor switch protein FliG [K02410]
fliH (KJK41_09215): flagellar assembly protein FliH [K02411]
fliI (KJK41_09220): flagellar protein export ATPase FliI [K02412; EC 7.4.2.8]
fliJ (KJK41_09225): flagellar biosynthesis chaperone FliJ [K02413]
fliL (KJK41_09260): flagellar basal body-associated protein FliL [K02415]
fliM (KJK41_09265): flagellar motor switch protein FliM [K02416]
fliY (KJK41_09270): flagellar motor switch phosphatase FliY [K02417]
KJK41_09280: flagellar biosynthetic protein FliO [K02418]
fliP (KJK41_09285): flagellar type III secretion system pore protein FliP [K02419]
fliQ (KJK41_09290): flagellar biosynthesis protein FliQ [K02420]
fliR (KJK41_09295): flagellar type III secretion system protein FliR [K02421]
flhA (KJK41_09305): flagellar biosynthesis protein FlhA [K02400]
flhB (KJK41_09300): flagellar biosynthesis protein FlhB [K02401]
flgB (KJK41_09190): flagellar basal body rod protein FlgB [K02387]
flgC (KJK41_09195): flagellar basal body rod protein FlgC [K02388]
flgD (KJK41_09240): flagellar hook assembly protein FlgD [K02389]
KJK41_09250: flagellar hook protein FlgE [K02390]
KJK41_20690: flagellar hook-basal body protein [K02391]
KJK41_20685: flagellar hook-basal body protein [K02392]
flgK (KJK41_19380): flagellar hook-associated protein FlgK [K02396]
flgL (KJK41_19375): flagellar hook-associated protein FlgL [K02397]
KJK41_19355: flagellin [K02406]
KJK41_19330: flagellar hook-associated protein 2 [K02407]
fliS (KJK41_19325): flagellar export chaperone FliS [K02422]
KJK41_19320: flagellar protein FliT [K02423]
motP (KJK41_17025): flagellar motor protein MotP [K02556]
motA (KJK41_02885): flagellar motor stator protein MotA [K02556]
motB (KJK41_17020): flagellar motor protein MotB [K02557]
motB (KJK41_02890): flagellar motor protein MotB [K02557]
flgM (KJK41_19390): flagellar biosynthesis anti-sigma factor FlgM [K02398]
KJK41_06930: amino acid ABC transporter substrate-binding protein [K02424]
rpoD (KJK41_15455): RNA polymerase sigma factor RpoD [K03086]
rpoN (KJK41_18860): RNA polymerase factor sigma-54 [K03092]
KJK41_09345: FliA/WhiG family RNA polymerase sigma factor [K02405]
